Organism: Corynebacterium halotolerans YIM 70093 = DSM 44683. Proteins placed by automatic annotation (unreviewed entries).

Other members. Genes: A605_08515 (M1NYW9)

Pathway: phospholipid metabolism (lipid metabolism) in Corynebacterium halotolerans YIM 70093 = DSM 44683.
